Organism: Capsicum annuum
Source: CannuumCyc enzyme list, placed on PMN pathways by enzyme name (computationally predicted pathway/genome database)

Steps:
1. pseudouridine + ATP => H+ + pseudouridine 5'-phosphate + ADP (EC 2.7.1.83)
   enzyme: pseudouridine kinase, encoded by CA02g10190
2. H2O + pseudouridine 5'-phosphate => D-ribofuranose 5-phosphate + uracil (EC 4.2.1.70)
   enzyme: pseudouridine-5'-phosphate glycosidase, encoded by CA04g08150, CA05g05260

Genes (3): CA02g10190, CA04g08150, CA05g05260

Pathway name: pseudouridine degradation

Identifier: PWY-6019
Pathway class: Purine Nucleotide Degradation
Evidence in the reference record: computational

Summary (from the reference record of this pathway):
A bewildering number of post-transcriptional modifications are introduced into cellular RNAs by different enzymes [PMID 12581659]. The most abundant post-transcriptional nucleobase modification in cellular RNAs is the isomerization of uridine to pseudouridine, which is carried out by the enzyme pseudouridine synthase in a reaction that does not require any cofactors. In pseudouridine uracil is bound to the to ribose through C5 rather than through N1 as is the case for uridine. The synthase severs the normal glycosidic C-N bond of uridine, flips the uracil moiety along its N3-C6 axis, and forms a glycosidic C-C bond with C5. Pseudouridine is one of few molecules that have a glycosidic C-C bond.

Pseudouridine synthases belong to four different families, which are represented in Escherichia coli by the truA, truB, rluA and rsuA. The only sequence element that is absolutely conserved among the four families of enzymes is a catalytic aspartic acid [PMID 9425056, 11720289, 10428788].

Pseudouridylation is found in organisms from all kingdoms. Mammalian rRNA contains about 100 pseudouridines per ribosome, and tRNAs contain an average of 3 - 4 pseudouridines. While many eukaryotes possess the ability to degrade pseudouridine, mammals appear to have lost this ability, and pseudouridine is excreted in their urine.

Pseudouridine has been shown to serve as a source of uracil for a strain of Escherichia coli that is deficient in pyrimidine synthesis [PMID 4882030]. It was shown that pseudouridine was first phosphorylated by a kinase to pseudouridine 5'-phosphate [PMID 4334133], followed by hydrolysis to D-ribose 5-phosphate and uracil [PMID 4912525]. The genes encoding these two enzymes have been discovered in Escherichia coli UTI89, a uropathogenic strain [PMID 18591240]. The genes were cloned, and the enzymes were purified and characterized, conforming the proposed function.

Similar genes were found in the genomes of many bacteria and almost all eukaryotes [PMID 18591240].
